TCA cycle in Desulfopila IMCC35008

Genome GCF_010646885.2 (Thermodesulfobacteriota); 13 of 16 orthologous groups present.

- GltA, Citrate synthase (COG0372; EC 2.3.3.16): GA520_RS02235 (WP_163339956.1, 430 aa), GA520_RS03030 (WP_163338159.1, 425 aa), GA520_RS11465 (WP_163340107.1, 428 aa), GA520_RS14160 (WP_205749276.1, 383 aa), GA520_RS19030 (WP_163338823.1, 428 aa)
  oxaloacetate + acetyl-CoA + H2O = citrate + CoA + H(+)
- AcnA, Aconitase A (COG1048; EC 4.2.1.3): GA520_RS26020 (WP_163336315.1, 891 aa)
  citrate = D-threo-isocitrate
- AcnB, Aconitase B (COG1049; EC 4.2.1.3): GA520_RS21140 (WP_163337567.1, 822 aa)
  citrate = D-threo-isocitrate
- Icd, Isocitrate dehydrogenase (COG0538; EC 1.1.1.42): GA520_RS21145 (WP_163337568.1, 404 aa)
  D-threo-isocitrate + NADP(+) = 2-oxoglutarate + CO2 + NADPH
- LeuB, Isocitrate dehydrogenase (COG0473; EC 1.1.1.42): GA520_RS06605 (WP_163338991.1, 360 aa), GA520_RS13985 (WP_163338297.1, 357 aa)
  D-threo-isocitrate + NADP(+) = 2-oxoglutarate + CO2 + NADPH
- SucD, Succinyl-CoA synthetase, alpha subunit (COG0074; EC 6.2.1.5): GA520_RS06210 (WP_163339063.1, 291 aa)
  succinate + ATP + CoA = succinyl-CoA + ADP + phosphate
- SucC, Succinyl-CoA synthetase, beta subunit (COG0045; EC 6.2.1.5): GA520_RS06205 (WP_163339064.1, 385 aa)
  succinate + ATP + CoA = succinyl-CoA + ADP + phosphate
- SdhA, Succinate dehydrogenase, flavoprotein subunit (COG1053; EC 1.3.5.1): GA520_RS02330 (WP_163339974.1, 672 aa), GA520_RS07615 (WP_163339536.1, 470 aa), GA520_RS10110 (WP_163336726.1, 642 aa), GA520_RS23290 (WP_163335816.1, 558 aa)
  a quinone + succinate = fumarate + a quinol
- SdhB/FrdB, Succinate dehydrogenase, Fe-S protein subunit (COG0479; EC 1.3.5.1): GA520_RS10105 (WP_163336727.1, 250 aa)
  a quinone + succinate = fumarate + a quinol
- TtdA, Fumarate hydratase class I, N-terminal domain (COG1951; EC 4.2.1.2): GA520_RS06630 (WP_163338986.1, 299 aa), GA520_RS11170 (WP_163340056.1, 538 aa)
  (S)-malate = fumarate + H2O
- FumA, Fumarate hydratase class I, C-terminal domain (COG1838; EC 4.2.1.2): GA520_RS06635 (WP_163338985.1, 201 aa), GA520_RS11170 (WP_163340056.1, 538 aa)
  (S)-malate = fumarate + H2O
- FumC, Fumarase hydratase, class II (COG0114; EC 4.2.1.2): GA520_RS11240 (WP_163340068.1, 457 aa)
  (S)-malate = fumarate + H2O
- Mdh, Malate dehydrogenase (COG0039; EC 1.1.1.37): GA520_RS19880 (WP_163337333.1, 325 aa)
  (S)-malate + NAD(+) = oxaloacetate + NADH + H(+)
Not found in this genome: IcdM (COG2838), SucA (COG0567), AllD (COG2055)
